Organism: Schrenkiella parvula
Source: MapMan bin assignment (PLAZA 5.0)

Genes assigned to this bin (4):
Sp5g21380, Sp6g26730, Sp2g13010, Sp3g02450

MapMan bin: External stimuli response > salinity > gibberellin-abscisic acid signalling pathways crosstalk > transcription factor (DELLA)
Identifier: 26.6.2.1
Parent bin: External stimuli response > salinity > gibberellin-abscisic acid signalling pathways crosstalk
